Nucleotide Salvage Pathway in Saccharomonospora xinjiangensis XJ 54
Subsystem of EMBL GEMs Saccharomonospora xinjiangensis XJ 54, a genome-scale metabolic model of Saccharomonospora xinjiangensis XJ 54. It holds 92 reactions and 60 genes.
The model file names no subsystems; reactions are grouped by the subsystem or pathway that their identifiers have in BiGG, VMH, KEGG or MetaCyc, so a group may be only a fragment of its pathway.

reaction | equation | compartment | EC | gene rule | PMID
ADK1: Adenylate kinase | AMP + ATP ⇌ 2 ADP | cytosol | 2.7.4.3 | WP_006237986.1 | -
ADK3: Adentylate kinase (GTP) | AMP + GTP ⇌ ADP + GDP | cytosol | 2.7.4.4 | WP_006237986.1 | -
ADNCYC: Adenylate cyclase | ATP → CAMP + Diphosphate | cytosol | 4.6.1.1 | WP_006238407.1 or WP_040922557.1 | -
PDE1: 3',5'-cyclic-nucleotide phosphodiesterase | CAMP + H2O → AMP + H+ | cytosol | 3.1.4.53 | WP_006238058.1 | -
ADPRDP: ADPribose diphosphatase | ADPribose + H2O → AMP + 2 H+ + Alpha-D-Ribose 5-phosphate | cytosol | 3.6.1.13 | WP_006237719.1 or WP_006238482.1 or WP_006240026.1 or WP_040922215.1 or WP_040922259.1 | -
AP4AS: Ap4A synthetase | 2 ATP + H+ → P1,P4-Bis(5'-adenosyl) tetraphosphate + Diphosphate | cytosol | 2.7.7 | WP_006236578.1 | -
AP4AH: Ap4A hydrolase | P1,P4-Bis(5'-adenosyl) tetraphosphate + H2O → 2 ADP + 2 H+ | cytosol | 3.6.1.41 | WP_006236740.1 | -
ATPHs: ATP amine hydrolysis (spontaneous) | ATP + H+ + H2O → ITP + Ammonium | cytosol | 3.5.4.18 | none (spontaneous) | -
ADK4: Adentylate kinase (ITP) | AMP + ITP ⇌ ADP + IDP | cytosol | - | WP_006237986.1 | -
NTP10: Nucleoside-triphosphatase (ITP) | H2O + ITP → H+ + IDP + Phosphate | cytosol | 3.6.1.5 | WP_006239442.1 | -
NTPP9: Nucleoside triphosphate pyrophosphorylase (itp) | H2O + ITP → H+ + IMP + Diphosphate | cytosol | 3.6.1.8 | WP_006239618.1 | -
CSND: Cytosine deaminase | Cytosine + H+ + H2O → Ammonium + Uracil | cytosol | 3.5.4.1 | WP_040922140.1 | -
UPPRT: Uracil phosphoribosyltransferase | 5-Phospho-alpha-D-ribose 1-diphosphate + Uracil → Diphosphate + UMP | cytosol | 2.4.2.9 | WP_006236679.1 or WP_006237826.1 | -
NTD2: 5'-nucleotidase (UMP) | H2O + UMP → Phosphate + Uridine | cytosol | 3.1.3.5 | WP_006238943.1 or WP_006239313.1 | -
URIK1: Uridine kinase  ATPUridine | ATP + Uridine → ADP + H+ + UMP | cytosol | 2.7.1.48 | WP_006238602.1 | -
UMPK: UMP kinase | ATP + UMP ⇌ ADP + UDP | cytosol | 2.7.4.4 | WP_006236748.1 or WP_006237360.1 | -
URIK2: Uridine kinase (GTP:Uridine) | GTP + Uridine → GDP + H+ + UMP | cytosol | 2.7.1.48 | WP_006238602.1 | -
CYTK1: Cytidylate kinase (CMP) | ATP + CMP ⇌ ADP + CDP | cytosol | 2.7.4.25 | WP_006236748.1 | -
NDPK3: Nucleoside-diphosphate kinase (ATP:CDP) | ATP + CDP ⇌ ADP + CTP | cytosol | 2.7.4.6 | WP_006237093.1 | -
NTP5: Nucleoside-triphosphatase (CTP) | CTP + H2O → CDP + H+ + Phosphate | cytosol | 3.6.1.5 | WP_006239442.1 | -
RNDR3: Ribonucleoside-diphosphate reductase (CDP) | CDP + Reduced thioredoxin → DCDP + H2O + Oxidized thioredoxin | cytosol | 1.17.4.1 | WP_006239828.1 or WP_040922358.1 or WP_085978664.1 or (WP_006236580.1 and WP_006236581.1) | -
CYTK2: Cytidylate kinase (dCMP) | ATP + DCMP ⇌ ADP + DCDP | cytosol | 2.7.4.25 | WP_006236748.1 | -
NDPK7: Nucleoside-diphosphate kinase (ATP:dCDP) | ATP + DCDP ⇌ ADP + DCTP | cytosol | 2.7.4.6 | WP_006237093.1 | -
DCTPD: DCTP deaminase | DCTP + H+ + H2O → DUTP + Ammonium | cytosol | 3.5.4.13 | WP_006238574.1 | -
DUTPDP: DUTP diphosphatase | DUTP + H2O → DUMP + H+ + Diphosphate | cytosol | 3.6.1.23 | WP_006240154.1 | -
NTD1: 5'-nucleotidase (dUMP) | DUMP + H2O → Deoxyuridine + Phosphate | cytosol | 3.1.3.89 | WP_006238943.1 or WP_006239313.1 | -
DURIK1: Deoxyuridine kinase (ATP:Deoxyuridine) | ATP + Deoxyuridine → ADP + DUMP + H+ | cytosol | 2.7.1.21 | WP_006240485.1 | -
TMDS: Thymidylate synthase | DUMP + 5,10-Methylenetetrahydrofolate → 7,8-Dihydrofolate + DTMP | cytosol | 2.1.1.45 | WP_006240043.1 | -
DTMPK: DTMP kinase | ATP + DTMP ⇌ ADP + DTDP | cytosol | 2.7.4.9 | WP_040922691.1 or WP_085978660.1 | -
NDPK4: Nucleoside-diphosphate kinase (ATP:dTDP) | ATP + DTDP ⇌ ADP + DTTP | cytosol | 2.7.4.6 | WP_006237093.1 | -
NTPP7: Nucleoside triphosphate pyrophosphorylase (dttp) | DTTP + H2O → DTMP + H+ + Diphosphate | cytosol | 3.6.1.19 | WP_006239254.1 | -
NTD5: 5'-nucleotidase (dTMP) | DTMP + H2O → Phosphate + Thymidine | cytosol | 3.1.3.89 | WP_006238943.1 or WP_006239313.1 | -
TMDK1: Thymidine kinase (ATP:thymidine) | ATP + Thymidine → ADP + DTMP + H+ | cytosol | 2.7.1.21 | WP_006240485.1 | -
TMDPP: Thymidine phosphorylase | Phosphate + Thymidine ⇌ 2-Deoxy-D-ribose 1-phosphate + Thymine | cytosol | 2.4.2.4 | WP_006237840.1 | -
PUNP2: Purine-nucleoside phosphorylase (Deoxyadenosine) | Deoxyadenosine + Phosphate ⇌ 2-Deoxy-D-ribose 1-phosphate + Adenine | cytosol | 2.4.2.1 | WP_006237822.1 | -
PUNP4: Purine-nucleoside phosphorylase (Deoxyguanosine) | Deoxyguanosine + Phosphate ⇌ 2-Deoxy-D-ribose 1-phosphate + Guanine | cytosol | 2.4.2.4 | WP_006237822.1 | -
PUNP6: Purine-nucleoside phosphorylase (Deoxyinosine) | Deoxyinosine + Phosphate ⇌ 2-Deoxy-D-ribose 1-phosphate + Hypoxanthine | cytosol | 2.4.2.4 | WP_006237822.1 | -
HXAND: Hypoxanthine dehydrogenase | H2O + Hypoxanthine + NAD+ → H+ + NADH + Xanthine | cytosol | 1.17.1.4 | WP_006237027.1 | -
PUNP7: Purine-nucleoside phosphorylase (Xanthosine) | Phosphate + Xanthosine ⇌ Alpha-D-Ribose 1-phosphate + Xanthine | cytosol | 2.4.2.1 | WP_006237822.1 | -
PUNP1: Purine-nucleoside phosphorylase (Adenosine) | Adenosine + Phosphate ⇌ Adenine + Alpha-D-Ribose 1-phosphate | cytosol | 2.4.2.1 | WP_006237822.1 | -
ADD: Adenine deaminase | Adenine + H+ + H2O → Hypoxanthine + Ammonium | cytosol | 3.5.4.2 | WP_085978695.1 | -
HXPRT: Hypoxanthine phosphoribosyltransferase (Hypoxanthine) | Hypoxanthine + 5-Phospho-alpha-D-ribose 1-diphosphate → IMP + Diphosphate | cytosol | 2.4.2.8 | WP_006238889.1 | -
PUNP5: Purine-nucleoside phosphorylase (Inosine) | Inosine + Phosphate ⇌ Hypoxanthine + Alpha-D-Ribose 1-phosphate | cytosol | 2.4.2.15 | WP_006237822.1 | -
PUNP3: Purine-nucleoside phosphorylase (Guanosine) | Guanosine + Phosphate ⇌ Guanine + Alpha-D-Ribose 1-phosphate | cytosol | 2.4.2.15 | WP_006237822.1 | -
GUAD: Guanine deaminase | Guanine + H+ + H2O → Ammonium + Xanthine | cytosol | 3.5.4.3 | WP_006239289.1 | -
XAND: Xanthine dehydrogenase | H2O + NAD+ + Xanthine → H+ + NADH + Urate | cytosol | 1.17.1.4 | WP_006237027.1 or WP_006240509.1 | -
ADPT: Adenine phosphoribosyltransferase | Adenine + 5-Phospho-alpha-D-ribose 1-diphosphate → AMP + Diphosphate | cytosol | 2.4.2.8 | WP_006236719.1 | -
NDPK6: Nucleoside-diphosphate kinase (ATP:dUDP) | ATP + DUDP ⇌ ADP + DUTP | cytosol | 2.7.4.6 | WP_006237093.1 | -
NTPP3: Nucleoside triphosphate pyrophosphorylase (dctp) | DCTP + H2O → DCMP + H+ + Diphosphate | cytosol | 3.6.1.65 | WP_006237449.1 or WP_006239254.1 or WP_006239398.1 | -
NTD3: 5'-nucleotidase (dCMP) | DCMP + H2O → Deoxycytidine + Phosphate | cytosol | 3.1.3.89 | WP_006239313.1 | -
DCYTD: Deoxycytidine deaminase | Deoxycytidine + H+ + H2O → Deoxyuridine + Ammonium | cytosol | 3.5.4.5 | WP_006238692.1 | -
NTPP4: Nucleoside triphosphate pyrophosphorylase (ctp) | CTP + H2O → CMP + H+ + Diphosphate | cytosol | 3.6.1.8 | WP_006237449.1 or WP_006239254.1 or WP_006239398.1 | -
DGUNC: Diguanylate cyclase | 2 GTP → 2 Diphosphate + Cyclic diguanosine monophosphate | cytosol | - | WP_006238058.1 or WP_006238470.1 or WP_006239185.1 or WP_006239186.1 or WP_006239381.1 or WP_006239655.1 or WP_040922185.1 or WP_040922608.1 | -
GTPH1: GTP diphosphohydrolase | GTP + 2 H2O → GMP + 2 H+ + 2 Phosphate | cytosol | 3.6.1.5 | WP_006236718.1 | -
GK1: Guanylate kinase (GMP:ATP) | ATP + GMP ⇌ ADP + GDP | cytosol | 2.7.4.8 | WP_006236671.1 | -
NTD9: 5'-nucleotidase (GMP) | GMP + H2O → Guanosine + Phosphate | cytosol | 3.1.3.5 | WP_006239313.1 | -
GTPHs: GTP amine hydrolysis (spontaneous) | GTP + H+ + H2O → Ammonium + XTP | cytosol | - | none (spontaneous) | -
NTPP11: Nucleoside triphosphate pyrophosphorylase (xtp) | H2O + XTP → H+ + Diphosphate + Xanthosine 5'-phosphate | cytosol | 3.6.1.66 | WP_006239618.1 | -
NTD10: 5'-nucleotidase (XMP) | H2O + Xanthosine 5'-phosphate → Phosphate + Xanthosine | cytosol | 3.1.3.5 | WP_006239313.1 | -
GUACYC: Guanylate cyclase | GTP → 3',5'-Cyclic GMP + Diphosphate | cytosol | 4.6.1.2 | WP_006238407.1 | -
PDE4: 3',5'-cyclic-nucleotide phosphodiesterase | 3',5'-Cyclic GMP + H2O → GMP + H+ | cytosol | 3.1.4.35 | WP_006238058.1 | -
LDGUNPD: Linear diguanylate phosphodiesterase | H2O + 5-Phosphoguanylyl(3->5)guanosine → 2 GMP + H+ | cytosol | - | - | -
NDPK1: Nucleoside-diphosphate kinase (ATP:GDP) | ATP + GDP ⇌ ADP + GTP | cytosol | 2.7.4.6 | WP_006237093.1 | -
NDPK2: Nucleoside-diphosphate kinase (ATP:UDP) | ATP + UDP ⇌ ADP + UTP | cytosol | 2.7.4.6 | WP_006237093.1 | -
NTPP8: Nucleoside triphosphate pyrophosphorylase (utp) | H2O + UTP → H+ + Diphosphate + UMP | cytosol | 3.6.1.8 | WP_006239254.1 | -
NNATr: Nicotinate-nucleotide adenylyltransferase | ATP + H+ + Nicotinate D-ribonucleotide ⇌ Deamino-NAD+ + Diphosphate | cytosol | 2.7.7.18 | WP_006237077.1 or WP_006237719.1 | -
NTD4: 5'-nucleotidase (CMP) | CMP + H2O → Cytidine + Phosphate | cytosol | 3.1.3.91 | WP_006239313.1 | -
CYTD: Cytidine deaminase | Cytidine + H+ + H2O → Ammonium + Uridine | cytosol | 3.5.4.5 | WP_006237841.1 or WP_006238692.1 | -
CYTDK1: ATP:cytidine 5'-phosphotransferase | ATP + Cytidine → ADP + CMP + H+ | cytosol | 2.7.1.48 | WP_006238602.1 | -
CYTDK2: Cytidine kinase (GTP) | Cytidine + GTP → CMP + GDP + H+ | cytosol | 2.7.1.48 | WP_006238602.1 | -
NTD7: 5'-nucleotidase (AMP) | AMP + H2O → Adenosine + Phosphate | cytosol | 3.1.3.5 | WP_006239313.1 | -
ADA: Adenosine deaminase | Adenosine + H+ + H2O → Inosine + Ammonium | cytosol | 3.5.4.4 | WP_006237838.1 | -
ADNK1: Adenosine kinase | Adenosine + ATP → ADP + AMP + H+ | cytosol | 2.7.1.74 | WP_040922457.1 | -
NTP3: Nucleoside-triphosphatase (GTP) | GTP + H2O → GDP + H+ + Phosphate | cytosol | 3.6.5.6 | WP_006239442.1 | -
NTPP2: Nucleoside triphosphate pyrophosphorylase (gtp) | GTP + H2O → GMP + H+ + Diphosphate | cytosol | 3.6.1.8 | WP_006237449.1 or WP_006239254.1 | -
NTPP6: Nucleoside triphosphate pyrophosphorylase (atp) | ATP + H2O → AMP + H+ + Diphosphate | cytosol | 3.6.1.8 | WP_006239254.1 | -
NTPTP2: Nucleoside triphosphate tripolyhydrolase | GTP + H2O → Guanosine + Inorganic triphosphate | cytosol | - | WP_006236960.1 | -
RNDR1: Ribonucleoside-diphosphate reductase (ADP) | ADP + Reduced thioredoxin → DADP + H2O + Oxidized thioredoxin | cytosol | 1.17.4.1 | WP_006239828.1 or WP_040922358.1 or WP_085978664.1 or (WP_006236580.1 and WP_006236581.1) | -
DADK: Deoxyadenylate kinase | ATP + DAMP ⇌ ADP + DADP | cytosol | 2.7.4.3 | WP_006238483.1 | -
NDPK8: Nucleoside-diphosphate kinase (ATP:dADP) | ATP + DADP ⇌ ADP + DATP | cytosol | 2.7.4.6 | WP_006237093.1 | -
DATPHs: DATP amine hydrolysis (spontaneous) | DATP + H+ + H2O → DITP + Ammonium | cytosol | - | none (spontaneous) | -
NTPP10: Nucleoside triphosphate pyrophosphorylase (ditp) | DITP + H2O → DIMP + H+ + Diphosphate | cytosol | 3.6.1.66 | WP_006239618.1 | -
NTD12: 5'-nucleotidase (dIMP) | DIMP + H2O → Deoxyinosine + Phosphate | cytosol | - | - | -
NTPP5: Nucleoside triphosphate pyrophosphorylase (datp) | DATP + H2O → DAMP + H+ + Diphosphate | cytosol | 3.6.1.19 | WP_006239254.1 | -
NTD6: 5'-nucleotidase (dAMP) | DAMP + H2O → Deoxyadenosine + Phosphate | cytosol | 3.1.3.89 | WP_006239313.1 | -
RNDR2: Ribonucleoside-diphosphate reductase (GDP) | GDP + Reduced thioredoxin → DGDP + H2O + Oxidized thioredoxin | cytosol | 1.17.4.1 | WP_006239828.1 or WP_040922358.1 or WP_085978664.1 or (WP_006236580.1 and WP_006236581.1) | -
DGK1: Deoxyguanylate kinase (dGMP:ATP) | ATP + DGMP ⇌ ADP + DGDP | cytosol | 2.7.4.8 | WP_006236671.1 | -
NDPK5: Nucleoside-diphosphate kinase (ATP:dGDP) | ATP + DGDP ⇌ ADP + DGTP | cytosol | 2.7.4.6 | WP_006237093.1 | -
NTPP1: Nucleoside triphosphate pyrophosphorylase (dgtp) | DGTP + H2O → DGMP + H+ + Diphosphate | cytosol | 3.6.1.19 | WP_006237449.1 or WP_006239254.1 | -
NTD8: 5'-nucleotidase (dGMP) | DGMP + H2O → Deoxyguanosine + Phosphate | cytosol | 3.1.3.89 | WP_006239313.1 | -
NTPTP1: Nucleoside triphosphate tripolyhydrolase | DGTP + H2O → Deoxyguanosine + Inorganic triphosphate | cytosol | 3.1.5.1 | WP_006236960.1 | -
RNDR4: Ribonucleoside-diphosphate reductase (UDP) | Reduced thioredoxin + UDP → DUDP + H2O + Oxidized thioredoxin | cytosol | 1.17.4.1 | WP_006239828.1 or WP_040922358.1 or WP_085978664.1 or (WP_006236580.1 and WP_006236581.1) | -